One subsystem of EMBL GEMs Corynebacterium bovis DSM 20582 CIP 54 80, a genome-scale metabolic model of Corynebacterium bovis DSM 20582 CIP 54 80: 8 reactions and 9 genes.
The model file names no subsystems; reactions are grouped by the subsystem or pathway that their identifiers have in BiGG, VMH, KEGG or MetaCyc, so a group may be only a fragment of its pathway.

1. D-serine dehydrogenase
   NADP+ + D-Serine <-> 2-Aminomalonate semialdehyde + H+ + NADPH  (cytosol)
   Genes: CXF46_RS09630 [WP_010274349_1]

2. L-serine dehydrogenase, EC 1.1.1.276
   NADP+ + L-Serine <-> 2-Aminomalonate semialdehyde + H+ + NADPH  (cytosol)
   Genes: CXF46_RS09630 [WP_010274349_1]

3. Phosphoglycerate dehydrogenase, EC 1.1.1.95
   3-Phospho-D-glycerate + NAD+ -> 3-Phosphohydroxypyruvate + H+ + NADH  (cytosol)
   Genes: serA [WP_010268010_1]

4. Phosphoserine transaminase, EC 2.6.1.52
   3-Phosphohydroxypyruvate + L-Glutamate -> 2-Oxoglutarate + O-Phospho-L-serine  (cytosol)
   Genes: serC [WP_029157892_1]

5. Phosphoserine phosphatase (L-serine), EC 3.1.3.3
   H2O + O-Phospho-L-serine -> Phosphate + L-Serine  (cytosol)
   Genes: serB [WP_010267768_1] or CXF46_RS07060 [WP_010271056_1] or CXF46_RS03740 [WP_010271246_1]

6. Glycine hydroxymethyltransferase, reversible, EC 2.1.2.1
   L-Serine + 5,6,7,8-Tetrahydrofolate <-> Glycine + H2O + 5,10-Methylenetetrahydrofolate  (cytosol)
   Genes: glyA [WP_010267700_1]

7. L-serine deaminase, EC 4.3.1.19
   L-Serine -> Ammonium + Pyruvate  (cytosol)
   Genes: WP_010269277.1 or WP_010270424.1

8. D-serine deaminase, EC 4.3.1.18
   D-Serine -> Ammonium + Pyruvate  (cytosol)
   Genes: WP_010270424.1

Genes: CXF46_RS09630, glyA, serA, serC, serB, CXF46_RS07060, CXF46_RS03740, WP_010270424.1, WP_010269277.1

Subsystem: Glycine and Serine Metabolism